Organism: Mus musculus
Source: Rat Genome Database disease ontology annotations
Evidence codes: ISO sequence orthology

Genes annotated directly (1):
- Grin2b (glutamate receptor, ionotropic, NMDA2B (epsilon 2)): ISO from OMIM; ISO from ClinVar PMID:16199547

Disease: developmental and epileptic encephalopathy 27
A developmental and epileptic encephalopathy characterized by early onset seizures, delayed psychomotor development and intellectual disability with variable severity that has material basis in heterozygous mutation in the GRIN2B gene on chromosome 12p12.
Identifier: DOID:0080444
Synonyms: DEE27; early infantile epileptic encephalopathy 27; EIEE27
Parent terms: is a early infantile epileptic encephalopathy; is a autosomal dominant disease; is a developmental and epileptic encephalopathy
